Pathway: alpha-Linolenic acid metabolism - Hymenobacter sediminicola
KEGG pathway hsk00592
Organism: Hymenobacter sediminicola (Prokaryotes > Bacteria > Bacteroidota > Hymenobacter)
Genes are placed on KEGG's reference pathway by orthology. The organism may not use every step.
Only part of this genome's gene assignments is listed here.
Class: Metabolism > Lipid metabolism

Reactions:
- 3-Oxo-OPC8-CoA => OPC6-CoA. OPC6-CoA + Acetyl-CoA <=> CoA + 3-Oxo-OPC8-CoA (R07891, EC 2.3.1.16). Catalysed by acetyl-CoA acyltransferase: H4317_17210.
- 3-Oxo-OPC6-CoA => OPC4-CoA. OPC4-CoA + Acetyl-CoA <=> CoA + 3-Oxo-OPC6-CoA (R07895, EC 2.3.1.16). Catalysed by acetyl-CoA acyltransferase: H4317_17210.
- 3-Oxo-OPC4-CoA => (+)-7-Isojasmonic acid CoA. (+)-7-Isojasmonic acid CoA + Acetyl-CoA <=> CoA + 3-Oxo-OPC4-CoA (R07899, EC 2.3.1.16). Catalysed by acetyl-CoA acyltransferase: H4317_17210.
